Organism: Eucalyptus grandis
Source: MapMan bin assignment (PLAZA 5.0)

Genes assigned to this bin (2):
- LOC104457040 (methyl-CpG-binding domain-containing protein 4)
- LOC104435890 (methyl-CpG-binding domain-containing protein 2)

MapMan bin: Chromatin organisation > DNA methylation > cytosine methylation reader activities > methylation reader (MBD1-4/12)
Identifier: 12.5.4.1
Parent bin: Chromatin organisation > DNA methylation > cytosine methylation reader activities
